# GnRH secretion - Macaca thibetana thibetana (Pere David's macaque)
KEGG pathway mthb04929
Organism: Macaca thibetana thibetana (Pere David's macaque) (Eukaryotes > Animals > Mammals > Primates)
Derived from the reference map by orthology, which does not show that the pathway is active here.
Class: Organismal Systems > Endocrine system

Interactions and regulation (reference wiring, genes placed by orthology):
  Key: -> activation, -| inhibition, => induced expression, =| repressed expression, --- binding, -+- dissociation, ..> indirect effect, -/- lost interaction, ... state change.
  CACNA1G/CACNA1H/CACNA1I is linked to TRPC1/TRPC4/TRPC5 (relation type not given)
  GABBR2/GABBR1 is linked to KCNJ11 group (KCNJ11, KCNJ3, KCNJ6, KCNJ9, KCNJ5) (relation type not given)
  Estradiol-17beta is linked to KISS1 (relation type not given)
  KISS1 is linked to KISS1R (relation type not given)
  KISS1R is linked to GNAQ/GNA11, PIK3R2 group (PIK3R2, PIK3R1, PIK3R3, PIK3CA, PIK3CB, PIK3CD) and ARRB1/ARRB2 (relation type not given)
  GNAQ/GNA11 is linked to PLCB3 group (PLCB3, PLCB2, PLCB1, PLCB4) (relation type not given)
  PLCB3 group is linked to Diacylglycerol and D-myo-Inositol 1,4,5-trisphosphate (relation type not given)
  Diacylglycerol is linked to PRKCA/PRKCB/PRKCG, TRPC1/TRPC4/TRPC5 and KCNJ11 group (relation type not given)
  PRKCA/PRKCB/PRKCG is linked to HRAS/KRAS/NRAS and KCNN1 group (KCNN1, KCNN2, KCNN3, KCNN4) (relation type not given)
  HRAS/KRAS/NRAS is linked to RAF1 (relation type not given)
  RAF1 is linked to MAP2K1/MAP2K2 (relation type not given)
  MAP2K1/MAP2K2 is linked to MAPK1/MAPK3 (relation type not given)
  MAPK1/MAPK3 is linked to GNRH1/126929412 [GNRH] (relation type not given)
  D-myo-Inositol 1,4,5-trisphosphate is linked to ITPR1/ITPR2/ITPR3 (relation type not given)
  ITPR1/ITPR2/ITPR3 is linked to Calcium cation (relation type not given)
  Calcium cation is linked to PRKCA/PRKCB/PRKCG (relation type not given)
  ARRB1/ARRB2 is linked to MAPK1/MAPK3 (relation type not given)
  PIK3R2 group is linked to AKT2/AKT3/AKT1 (relation type not given)
  AKT2/AKT3/AKT1 is linked to GNRH1/126929412 [GNRH] (relation type not given)
  Testosterone is linked to KISS1 (relation type not given)
  Estradiol-17beta is linked to ESR2 and GPER1 (relation type not given)
  ESR2 is linked to CACNA1G, CACNA1H and CACNA1I (relation type not given)

Genes:
  PIK3CA (126947557): phosphatidylinositol 4,5-bisphosphate 3-kinase catalytic subunit alpha isoform [K00922; EC 2.7.1.153]
  PIK3CB (126948170): phosphatidylinositol 4,5-bisphosphate 3-kinase catalytic subunit beta isoform [K00922; EC 2.7.1.153]
  PIK3CD (126952893): phosphatidylinositol 4,5-bisphosphate 3-kinase catalytic subunit delta isoform isoform X1 [K00922; EC 2.7.1.153]
  PIK3R2 (126942202): phosphatidylinositol 3-kinase regulatory subunit beta isoform X1 [K02649]
  PIK3R1 (126956531): phosphatidylinositol 3-kinase regulatory subunit alpha isoform X1 [K02649]
  PIK3R3 (126961422): phosphatidylinositol 3-kinase regulatory subunit gamma isoform X1 [K02649]
  PRKCA (126938340): protein kinase C alpha type isoform X1 [K02677; EC 2.7.11.13]
  HRAS (126935869): GTPase HRas isoform X1 [K02833]
  GPER1 (126950568): G-protein coupled estrogen receptor 1 [K04246]
  RAF1 (126949054): RAF proto-oncogene serine/threonine-protein kinase [K04366; EC 2.7.11.1]
  MAP2K1 (126957976): mitogen-activated protein kinase kinase 1 [K04368; EC 2.7.12.2]
  MAP2K2 (126942673): mitogen-activated protein kinase kinase 2 [K04369; EC 2.7.12.2]
  MAPK1 (126929669): mitogen-activated protein kinase 1 [K04371; EC 2.7.11.24]
  MAPK3 (126944456): mitogen-activated protein kinase 3 isoform X1 [K04371; EC 2.7.11.24]
  ARRB1 (126935084): beta-arrestin-1 isoform X1 [K04439]
  ARRB2 (126939720): beta-arrestin-2 [K04439]
  AKT2 (126942032): RAC serine/threonine-protein kinase [K04456; EC 2.7.11.1]
  AKT3 (126943096): RAC serine/threonine-protein kinase [K04456; EC 2.7.11.1]
  AKT1 (126959416): RAC serine/threonine-protein kinase [K04456; EC 2.7.11.1]
  GABBR2 (126938031): gamma-aminobutyric acid type B receptor subunit 2 [K04615]
  GABBR1 (126953045): gamma-aminobutyric acid type B receptor subunit 1 [K04615]
  GNAQ (126937577): guanine nucleotide-binding protein G(q) subunit alpha [K04634]
  GNA11 (126942698): guanine nucleotide-binding protein subunit alpha-11 [K04635]
  CACNA1C (126930225): voltage-dependent calcium channel L type alpha-1C [K04850]
  CACNA1D (126948779): voltage-dependent calcium channel L type alpha-1D [K04851]
  CACNA1F (126945535): voltage-dependent calcium channel L type alpha-1F [K04853]
  CACNA1G (126939595): voltage-dependent calcium channel T type alpha-1G [K04854]
  CACNA1H (126944816): voltage-dependent calcium channel T type alpha-1H [K04855]
  CACNA1I (126963681): voltage-dependent calcium channel T type alpha-1I [K04856]
  CACNA1S (126939641): voltage-dependent calcium channel L type alpha-1S [K04857]
  KCNN1 (126942392): potassium intermediate/small conductance calcium-activated channel subfamily N member 1 [K04942]
  KCNN2 (126956223): potassium intermediate/small conductance calcium-activated channel subfamily N member 2 [K04943]
  KCNN3 (126933456): potassium intermediate/small conductance calcium-activated channel subfamily N member 3 [K04944]
  KCNN4 (126942957): potassium intermediate/small conductance calcium-activated channel subfamily N member 4 [K04945]
  HCN1 (126957196): hyperpolarization activated cyclic nucleotide-gated potassium channel 1 [K04954]
  HCN2 (126942935): hyperpolarization activated cyclic nucleotide-gated potassium channel 2 [K04955]
  HCN3 (126933393): hyperpolarization activated cyclic nucleotide-gated potassium channel 3 [K04956]
  ITPR1 (126947659): inositol 1,4,5-trisphosphate receptor type 1 isoform X1 [K04958]
  ITPR2 (126930046): inositol 1,4,5-triphosphate receptor type 2 [K04959]
  ITPR3 (126952707): inositol 1,4,5-trisphosphate receptor type 3 [K04960]
  TRPC1 (126947476): transient receptor potential cation channel subfamily C member 1 [K04964]
  TRPC4 (126940854): transient receptor potential cation channel subfamily C member 4 [K04967]
  TRPC5 (126946460): short transient receptor potential channel 5 [K04968]
  KCNJ3 (126932833): potassium inwardly-rectifying channel subfamily J member 3 [K04997]
  KCNJ5 (126934965): potassium inwardly-rectifying channel subfamily J member 5 [K04999]
  KCNJ6 (126950710): potassium inwardly-rectifying channel subfamily J member 6 [K05000]
  KCNJ9 (126935820): potassium inwardly-rectifying channel subfamily J member 9 [K05002]
  KCNJ11 (126934667): potassium inwardly-rectifying channel subfamily J member 11 [K05004]
  126929412: progonadoliberin-2 isoform X1 [K05252]
  GNRH1 (126961497): progonadoliberin-1 [K05252]
  PLCB3 (126935554): 1-phosphatidylinositol 4,5-bisphosphate phosphodiesterase beta-3 [K05858; EC 3.1.4.11]
  PLCB2 (126959796): 1-phosphatidylinositol 4,5-bisphosphate phosphodiesterase beta-2 isoform X1 [K05858; EC 3.1.4.11]
  PLCB1 (126964414): 1-phosphatidylinositol 4,5-bisphosphate phosphodiesterase beta-1 isoform X1 [K05858; EC 3.1.4.11]
  PLCB4 (126964415): 1-phosphatidylinositol 4,5-bisphosphate phosphodiesterase beta-4 isoform X1 [K05858; EC 3.1.4.11]
  SPP1 (126954703): secreted phosphoprotein 1 [K06250]
  KRAS (126931572): GTPase KRas [K07827]
  NRAS (126930824): GTPase NRas [K07828]
  KISS1R (126942960): KISS1 receptor [K08374]
  LHB (126943607): lutropin subunit beta [K08521]
  CGA (126951979): glycoprotein hormones alpha chain [K08522]
  ESR2 (126959022): estrogen receptor beta isoform X1 [K08551]
  PRKCB (126944386): classical protein kinase C beta type [K19662; EC 2.7.11.13]
  PRKCG (126943319): classical protein kinase C gamma type [K19663; EC 2.7.11.13]
  KISS1 (126939415): LOW QUALITY PROTEIN: metastasis-suppressor KiSS-1 [K23140]
